A KEGG organism pathway
Organism: Gekko japonicus (Schlegel's Japanese gecko) (Eukaryotes > Animals > Reptiles > Squamata)
Genes are placed on KEGG's reference pathway by orthology. The organism may not use every step.

Reaction sequence 1:
(1) Tetrahydrofolate <=> 5,10-Methylenetetrahydrofolate. 5,10-Methylenetetrahydrofolate + Glycine + H2O <=> Tetrahydrofolate + L-Serine (R00945, EC 2.1.2.1). Catalysed by glycine hydroxymethyltransferase: SHMT1 (107108820), SHMT2 (107109772).
(2) 5,10-Methylenetetrahydrofolate <=> 5,10-Methenyltetrahydrofolate. 5,10-Methylenetetrahydrofolate + NADP+ <=> 5,10-Methenyltetrahydrofolate + NADPH (R01220, EC 1.5.1.5). Catalysed by methylenetetrahydrofolate dehydrogenase (NADP+) / methenyltetrahydrofolate cyclohydrolase / formyltetrahydrofolate synthetase: MTHFD1 (107119326). Alternatively: 5,10-Methylenetetrahydrofolate + NAD+ <=> 5,10-Methenyltetrahydrofolate + NADH (R01218, EC 1.5.1.15). Catalysed by methylenetetrahydrofolate dehydrogenase(NAD+) / 5,10-methenyltetrahydrofolate cyclohydrolase: MTHFD2 (107118751).
(3) 5,10-Methenyltetrahydrofolate <=> 10-Formyltetrahydrofolate. 5,10-Methenyltetrahydrofolate + H2O <=> 10-Formyltetrahydrofolate + H+ (R01655, EC 3.5.4.9). Catalysed by methylenetetrahydrofolate dehydrogenase (NADP+) / methenyltetrahydrofolate cyclohydrolase / formyltetrahydrofolate synthetase: MTHFD1; methylenetetrahydrofolate dehydrogenase(NAD+) / 5,10-methenyltetrahydrofolate cyclohydrolase: MTHFD2.
(4) 10-Formyltetrahydrofolate <=> Tetrahydrofolate. Tetrahydrofolate + Formate + ATP <=> ADP + Orthophosphate + 10-Formyltetrahydrofolate (R00943, EC 6.3.4.3). Catalysed by methylenetetrahydrofolate dehydrogenase (NADP+) / methenyltetrahydrofolate cyclohydrolase / formyltetrahydrofolate synthetase: MTHFD1; monofunctional C1-tetrahydrofolate synthase, mitochondrial: MTHFD1L (107123003).

Reaction sequence 2:
(1) L-Methionine => S-Adenosyl-L-methionine. Orthophosphate + Diphosphate + S-Adenosyl-L-methionine <=> ATP + L-Methionine + H2O (R00177, EC 2.5.1.6). Catalysed by S-adenosylmethionine synthetase: 107106371, MAT2A (107107816), 107117243, MAT2B (107122418).
(2) S-Adenosyl-L-methionine => S-Adenosyl-L-homocysteine. S-Adenosyl-L-methionine + DNA cytosine <=> S-Adenosyl-L-homocysteine + 5-Methylcytosine in DNA (R04858, EC 2.1.1.37). Catalysed by DNA (cytosine-5)-methyltransferase 1: 107117018; DNA (cytosine-5)-methyltransferase 3: DNMT3A (107113771).
(3) S-Adenosyl-L-homocysteine => L-Homocysteine. S-Adenosyl-L-homocysteine + H2O <=> Adenosine + L-Homocysteine (R00192, EC 3.13.2.1). Catalysed by adenosylhomocysteinase: AHCYL1 (107106448), AHCY (107112265), AHCYL2 (107118504).
(4) L-Serine + L-Homocysteine => L-Cystathionine. L-Serine + L-Homocysteine <=> L-Cystathionine + H2O (R01290, EC 4.2.1.22). Catalysed by cystathionine beta-synthase: 107109202, 107109238.

Reaction sequence 3:
(1) Choline => Betaine aldehyde. Choline + Acceptor <=> Betaine aldehyde + Reduced acceptor (R01025, EC 1.1.99.1). Catalysed by choline dehydrogenase: CHDH (107116834).
(2) Betaine aldehyde => Betaine. Betaine aldehyde + NAD+ + H2O <=> Betaine + NADH + 2 H+ (R02565, EC 1.2.1.8). Catalysed by aldehyde dehydrogenase family 7 member A1: ALDH7A1 (107112391). Alternatively: Betaine aldehyde + NADP+ + H2O <=> Betaine + NADPH + 2 H+ (R02566, EC 1.2.1.8). Catalysed by aldehyde dehydrogenase family 7 member A1: ALDH7A1.

Reaction sequence 4:
(1) Betaine => N,N-Dimethylglycine. Betaine + L-Homocysteine <=> N,N-Dimethylglycine + L-Methionine (R02821, EC 2.1.1.5). Catalysed by betaine-homocysteine S-methyltransferase: 107117367.
(2) N,N-Dimethylglycine => Sarcosine. N,N-Dimethylglycine + Tetrahydrofolate + Electron-transferring flavoprotein <=> Sarcosine + 5,10-Methylenetetrahydrofolate + Reduced electron-transferring flavoprotein (R01565, EC 1.5.8.4). Catalysed by dimethylglycine dehydrogenase: DMGDH (107117472).
(3) Sarcosine => Glycine. Sarcosine + Tetrahydrofolate + Electron-transferring flavoprotein <=> Glycine + 5,10-Methylenetetrahydrofolate + Reduced electron-transferring flavoprotein (R00611, EC 1.5.8.3). Catalysed by sarcosine dehydrogenase: SARDH (107106570).

Further reactions:
* L-Cystathionine => L-Cysteine. L-Cystathionine + H2O <=> L-Cysteine + Ammonia + 2-Oxobutanoate (R01001, EC 4.4.1.1). Catalysed by cystathionine gamma-lyase: CTH (107114344).
* 5-Methyltetrahydrofolate <=> Tetrahydrofolate. 5-Methyltetrahydrofolate + L-Homocysteine <=> Tetrahydrofolate + L-Methionine (R00946, EC 2.1.1.13). Catalysed by 5-methyltetrahydrofolate--homocysteine methyltransferase: MTR (107120269).
* Tetrahydrofolate <=> 5,10-Methylenetetrahydrofolate. [Protein]-S8-aminomethyldihydrolipoyllysine + Tetrahydrofolate <=> Dihydrolipoylprotein + 5,10-Methylenetetrahydrofolate + Ammonia (R04125, EC 2.1.2.10). Catalysed by glycine cleavage system T protein (aminomethyltransferase): AMT (107107154).
* 5,10-Methylenetetrahydrofolate => 5-Methyltetrahydrofolate. 5-Methyltetrahydrofolate + NADP+ <=> 5,10-Methylenetetrahydrofolate + NADPH + H+ (R01224, EC 1.5.1.53). Catalysed by methylenetetrahydrofolate reductase (NADPH): MTHFR (107117727).
* 5,10-Methylenetetrahydrofolate <=> Dihydrofolate. dUMP + 5,10-Methylenetetrahydrofolate <=> Dihydrofolate + dTMP (R02101, EC 2.1.1.45). Catalysed by thymidylate synthase: TYMS (107122371).
* Dihydrofolate <=> Tetrahydrofolate. Tetrahydrofolate + NAD+ <=> Dihydrofolate + NADH + H+ (R00936, EC 1.5.1.3). Catalysed by dihydrofolate reductase: DHFR (107124624).
* Dihydrofolate <=> Tetrahydrofolate. Tetrahydrofolate + NADP+ <=> Dihydrofolate + NADPH + H+ (R00939, EC 1.5.1.3). Catalysed by dihydrofolate reductase: DHFR.
* 5,10-Methenyltetrahydrofolate => Folinic acid. Folinic acid <=> 5,10-Methenyltetrahydrofolate + H2O (R02300, EC 2.1.2.10). Catalysed by glycine cleavage system T protein (aminomethyltransferase): AMT.
* Folinic acid => 5,10-Methenyltetrahydrofolate. ATP + Folinic acid + H+ <=> ADP + Orthophosphate + 5,10-Methenyltetrahydrofolate (R02301, EC 6.3.3.2). Catalysed by 5-formyltetrahydrofolate cyclo-ligase: MTHFS (107117189).
* 5,10-Methenyltetrahydrofolate <=> 5-Formiminotetrahydrofolate. 5-Formiminotetrahydrofolate + H+ <=> 5,10-Methenyltetrahydrofolate + Ammonia (R02302, EC 4.3.1.4). Catalysed by glutamate formiminotransferase / formiminotetrahydrofolate cyclodeaminase: FTCD (107110724).
* 5-Formiminotetrahydrofolate <=> Tetrahydrofolate. 5-Formiminotetrahydrofolate + L-Glutamate <=> Tetrahydrofolate + N-Formimino-L-glutamate (R02287, EC 2.1.2.5). Catalysed by glutamate formiminotransferase / formiminotetrahydrofolate cyclodeaminase: FTCD.
* 5,10-Methenyltetrahydrofolate => Tetrahydrofolate. 5'-Phosphoribosylglycinamide + 5,10-Methenyltetrahydrofolate + H2O <=> 5'-Phosphoribosyl-N-formylglycinamide + Tetrahydrofolate (R04326, EC 2.1.2.2). Catalysed by phosphoribosylamine--glycine ligase / phosphoribosylglycinamide formyltransferase / phosphoribosylformylglycinamidine cyclo-ligase: 107121922, 107121925.
* Folinic acid => Tetrahydrofolate. Folinic acid + L-Glutamate <=> Tetrahydrofolate + N-Formyl-L-glutamate (R03189, EC 2.1.2.5). Catalysed by glutamate formiminotransferase / formiminotetrahydrofolate cyclodeaminase: FTCD.
* 10-Formyltetrahydrofolate => Tetrahydrofolate. 10-Formyltetrahydrofolate + NADP+ + H2O <=> Tetrahydrofolate + CO2 + NADPH + H+ (R00941, EC 1.5.1.6). Catalysed by formyltetrahydrofolate dehydrogenase: ALDH1L2 (107124197).
* 10-Formyltetrahydrofolate <=> Tetrahydrofolate. 10-Formyltetrahydrofolate + 5'-Phosphoribosylglycinamide <=> Tetrahydrofolate + 5'-Phosphoribosyl-N-formylglycinamide (R04325, EC 2.1.2.2). Catalysed by phosphoribosylamine--glycine ligase / phosphoribosylglycinamide formyltransferase / phosphoribosylformylglycinamidine cyclo-ligase: 107121922, 107121925.
* 10-Formyltetrahydrofolate <=> Tetrahydrofolate. 10-Formyltetrahydrofolate + 1-(5'-Phosphoribosyl)-5-amino-4-imidazolecarboxamide <=> Tetrahydrofolate + 1-(5'-Phosphoribosyl)-5-formamido-4-imidazolecarboxamide (R04560, EC 2.1.2.3). Catalysed by phosphoribosylaminoimidazolecarboxamide formyltransferase / IMP cyclohydrolase: ATIC (107121183).
* Glycine + S-Adenosyl-L-methionine => Sarcosine + S-Adenosyl-L-homocysteine. S-Adenosyl-L-methionine + Glycine <=> S-Adenosyl-L-homocysteine + Sarcosine (R00367, EC 2.1.1.20). Catalysed by glycine N-methyltransferase: GNMT (107123075).
* Folate => Tetrahydrofolate. Tetrahydrofolate + 2 NAD+ <=> Folate + 2 NADH + 2 H+ (R00937, EC 1.5.1.3). Catalysed by dihydrofolate reductase: DHFR.
* Folate => Tetrahydrofolate. Tetrahydrofolate + 2 NADP+ <=> Folate + 2 NADPH + 2 H+ (R00940, EC 1.5.1.3). Catalysed by dihydrofolate reductase: DHFR.
* Folate <=> Dihydrofolate. Dihydrofolate + NAD+ <=> Folate + NADH + H+ (R02235, EC 1.5.1.3). Catalysed by dihydrofolate reductase: DHFR.
* Folate <=> Dihydrofolate. Dihydrofolate + NADP+ <=> Folate + NADPH + H+ (R02236, EC 1.5.1.3). Catalysed by dihydrofolate reductase: DHFR.

Other genes on the map:
* GLDC (107116119): glycine decarboxylase [K00281; EC 1.4.4.2]
* DLD (107119908): dihydrolipoamide dehydrogenase [K00382; EC 1.8.1.4]
* GCSH (107105780): glycine cleavage system H protein [K02437]

The pathway described above: One carbon pool by folate - Gekko japonicus (Schlegel's Japanese gecko)
KEGG pathway gja00670
Class: Metabolism > Metabolism of cofactors and vitamins

Modules complete in this genome:
* Methionine degradation (M00035)
* C1-unit interconversion, eukaryotes (M00141)
* Cysteine biosynthesis, homocysteine + serine => cysteine (M00338)
* Betaine biosynthesis, choline => betaine (M00555)
* Glycine cleavage system (M00621)
* Betaine metabolism, animals, betaine => glycine (M00974)
